# Glycerophospholipid metabolism - Anser brachyrhynchus (Pink-footed goose)
KEGG pathway abrc00564
Organism: Anser brachyrhynchus (Pink-footed goose)
Genes are placed on KEGG's reference pathway by orthology. The organism may not use every step.
Only part of this genome's gene assignments is listed here.
Class: Metabolism > Lipid metabolism

[Phosphatidylethanolamine (PE) biosynthesis, ethanolamine => PE (module M00092, complete in this genome)]
1) Ethanolamine => Ethanolamine phosphate. ATP + Ethanolamine <=> ADP + Ethanolamine phosphate (R01468, EC 2.7.1.82). Catalysed by choline/ethanolamine kinase: CHKA (308195417), CHKB (308196885).
2) Ethanolamine phosphate => CDP-ethanolamine. CTP + Ethanolamine phosphate <=> Diphosphate + CDP-ethanolamine (R02038, EC 2.7.7.14). Catalysed by ethanolamine-phosphate cytidylyltransferase: PCYT2 (308179791).
3) CDP-ethanolamine => Phosphatidylethanolamine. Reaction R02057.

[Phosphatidylcholine (PC) biosynthesis, choline => PC (module M00090, partly present)]
1) Choline => Choline phosphate. ATP + Choline <=> ADP + Choline phosphate (R01021, EC 2.7.1.32). Catalysed by choline/ethanolamine kinase: CHKA, CHKB.
2) Choline phosphate => CDP-choline. CTP + Choline phosphate <=> Diphosphate + CDP-choline (R01890, EC 2.7.7.15). Catalysed by choline-phosphate cytidylyltransferase: PCYT1B (308193203), PCYT1A (308199762).
3) CDP-choline => Phosphatidylcholine. Reaction R01321.

[Further reactions]
Choline phosphate => Choline. Choline phosphate + H2O <=> Choline + Orthophosphate (R06871, EC 3.1.3.75). Catalysed by phosphoethanolamine/phosphocholine phosphatase: PHOSPHO1 (308181593).
Phosphatidylcholine => Phosphatidate. Phosphatidylcholine + H2O <=> Phosphatidate + Choline (R01310, EC 3.1.4.4). Catalysed by phospholipase D1/2: PLD1 (308199710); phospholipase D3/4: PLD3 (308184623), PLD4 (308195430).
Phosphatidate => 1,2-Diacyl-sn-glycerol. Phosphatidate + H2O <=> 1,2-Diacyl-sn-glycerol + Orthophosphate (R02239, EC 3.1.3.4). Catalysed by phospholipid phosphatase: PLPP2 (308182245), PLPP1 (308185911), PLPP3 (308199114); phosphatidate phosphatase LPIN: LPIN3 (308178661), LPIN2 (308189702), LPIN1 (308193454); diacylglycerol diphosphate phosphatase / phosphatidate phosphatase: PLPP4 (308196860).
Phosphatidylcholine => 1-Acyl-sn-glycero-3-phosphocholine. Phosphatidylcholine + H2O <=> 1-Acyl-sn-glycero-3-phosphocholine + Fatty acid (R01315, EC 3.1.1.4). Catalysed by secretory phospholipase A2: PLA2G10 (308178398), PLA2G3 (308179209), PLA2G1B (308179266), PROCA1 (308180824), PLA2G5 (308181189), LOC308182393 (308182393), PLA2G12A (308195164), PLA2G12B (308197623); phospholipase B1, membrane-associated: PLB1 (308193473); cytosolic phospholipase A2: PLA2G4C (308181632), LOC308196171 (308196171), LOC308196173 (308196173), LOC308196175 (308196175), LOC308196178 (308196178), LOC308196179 (308196179), PLA2G4B (308196732), PLA2G4A (308199423).
1-Acyl-sn-glycero-3-phosphocholine => Phosphatidylcholine. Acyl-CoA + 1-Acyl-sn-glycero-3-phosphocholine <=> CoA + Phosphatidylcholine (R01318, EC 2.3.1.23). Catalysed by lysophospholipid acyltransferase 5: LPCAT3 (308177123).
1-Acyl-sn-glycero-3-phosphocholine => sn-Glycero-3-phosphocholine. 1-Acyl-sn-glycero-3-phosphocholine + H2O <=> sn-Glycero-3-phosphocholine + Fatty acid (R02746, EC 3.1.1.5). Catalysed by lysophospholipase III: PLA2G15 (308176820); phospholipase B1, membrane-associated: PLB1; lysophospholipid hydrolase: PNPLA7 (308180236), PNPLA6 (308184509).
sn-Glycero-3-phosphocholine => sn-Glycerol 3-phosphate + Choline. sn-Glycero-3-phosphocholine + H2O <=> Choline + sn-Glycerol 3-phosphate (R01030, EC 3.1.4.2). Catalysed by glycerophosphocholine phosphodiesterase: GDPD5 (308179345).
sn-Glycerol 3-phosphate <=> Glycerone phosphate. sn-Glycerol 3-phosphate + NAD+ <=> Glycerone phosphate + NADH + H+ (R00842, EC 1.1.1.8). Catalysed by glycerol-3-phosphate dehydrogenase (NAD+): GPD1 (308184066), GPD1L (308188850), LOC308198367 (308198367).
Glycerone phosphate => Acylglycerone phosphate. Acyl-CoA + Glycerone phosphate <=> CoA + Acylglycerone phosphate (R01013, EC 2.3.1.42). Catalysed by glyceronephosphate O-acyltransferase: GNPAT (308192060).
1-Acyl-sn-glycerol 3-phosphate => Phosphatidate. Phosphatidate + CoA <=> 1-Acyl-sn-glycerol 3-phosphate + Acyl-CoA (R02241, EC 2.3.1.51). Catalysed by lysocardiolipin and lysophospholipid acyltransferase: LCLAT1 (308193235); lysophosphatidic acid acyltransferase / lysophosphatidylinositol acyltransferase: AGPAT3 (308189279); lysophosphatidiate acyltransferase: AGPAT5 (308192170).
2-Acyl-sn-glycero-3-phosphocholine => sn-Glycero-3-phosphocholine. 2-Acyl-sn-glycero-3-phosphocholine + H2O <=> sn-Glycero-3-phosphocholine + Fatty acid (R02747, EC 3.1.1.5). Catalysed by lysophospholipase II: LYPLA2 (308182410); phospholipase B1, membrane-associated: PLB1; lysophospholipid hydrolase: PNPLA7, PNPLA6.
Phosphatidylethanolamine => Phosphatidate. Phosphatidylethanolamine + H2O <=> Ethanolamine + Phosphatidate (R02051, EC 3.1.4.4). Catalysed by phospholipase D1/2: PLD1; phospholipase D3/4: PLD3, PLD4.
Phosphatidylethanolamine => Ethanolamine phosphate + 1,2-Diacyl-sn-glycerol. Phosphatidylethanolamine + H2O <=> 1,2-Diacyl-sn-glycerol + Ethanolamine phosphate (R02052, EC 3.1.4.62). Catalysed by sphingomyelin synthase / ceramide phosphoethanolamine synthase / phosphatidylethanolamine phospholipase C: SGMS2 (308194764), SGMS1 (308197635); ceramide phosphoethanolamine synthase / phosphatidylethanolamine phospholipase C: SAMD8 (308197155).
Ethanolamine phosphate => Ethanolamine. Ethanolamine phosphate + H2O <=> Ethanolamine + Orthophosphate (R06870, EC 3.1.3.75). Catalysed by phosphoethanolamine/phosphocholine phosphatase: PHOSPHO1.
Phosphatidylethanolamine => 1-Acyl-sn-glycero-3-phosphoethanolamine. Phosphatidylethanolamine + H2O <=> 1-Acyl-sn-glycero-3-phosphoethanolamine + Fatty acid (R02053, EC 3.1.1.4). Catalysed by secretory phospholipase A2: PLA2G10, PLA2G3, PLA2G1B, PROCA1, PLA2G5, LOC308182393, PLA2G12A, PLA2G12B; phospholipase B1, membrane-associated: PLB1; cytosolic phospholipase A2: PLA2G4C, LOC308196171, LOC308196173, LOC308196175, LOC308196178, LOC308196179, PLA2G4B, PLA2G4A.
1-Acyl-sn-glycero-3-phosphoethanolamine => sn-Glycero-3-phosphoethanolamine. 1-Acyl-sn-glycero-3-phosphoethanolamine + H2O <=> Fatty acid + sn-Glycero-3-phosphoethanolamine (R03416, EC 3.1.1.5). Catalysed by phospholipase B1, membrane-associated: PLB1; lysophospholipid hydrolase: PNPLA7, PNPLA6.
sn-Glycero-3-phosphoethanolamine => Ethanolamine + sn-Glycerol 3-phosphate. sn-Glycero-3-phosphoethanolamine + H2O <=> Ethanolamine + sn-Glycerol 3-phosphate (R01470, EC 3.1.4.2). Catalysed by glycerophosphocholine phosphodiesterase: GDPD5.
1-Acyl-sn-glycero-3-phosphoethanolamine => Phosphatidylethanolamine. Phosphatidylethanolamine + CoA <=> 1-Acyl-sn-glycero-3-phosphoethanolamine + Acyl-CoA (R04480, EC 2.3.1.23). Catalysed by lysophospholipid acyltransferase 5: LPCAT3.
2-Acyl-sn-glycero-3-phosphoethanolamine => sn-Glycero-3-phosphoethanolamine. 2-Acyl-sn-glycero-3-phosphoethanolamine + H2O <=> Fatty acid + sn-Glycero-3-phosphoethanolamine (R03417, EC 3.1.1.5). Catalysed by lysophospholipase II: LYPLA2; phospholipase B1, membrane-associated: PLB1; lysophospholipid hydrolase: PNPLA7, PNPLA6.
Monolysocardiolipin => Cardiolipin. Acyl-CoA + Monolysocardiolipin <=> CoA + Cardiolipin (R09037, EC 2.3.1.-). Catalysed by lysocardiolipin and lysophospholipid acyltransferase: LCLAT1.
1-Acylglycerophosphoinositol => 1-Phosphatidyl-D-myo-inositol. Acyl-CoA + 1-Acylglycerophosphoinositol <=> CoA + 1-Phosphatidyl-D-myo-inositol (R09034, EC 2.3.1.-). Catalysed by lysocardiolipin and lysophospholipid acyltransferase: LCLAT1; lysophosphatidic acid acyltransferase / lysophosphatidylinositol acyltransferase: AGPAT3.
1-Acyl-sn-glycero-3-phosphoserine => Phosphatidylserine. Acyl-CoA + 1-Acyl-sn-glycero-3-phosphoserine <=> CoA + Phosphatidylserine (R09035, EC 2.3.1.-). Catalysed by lysophospholipid acyltransferase 5: LPCAT3.
1-Acyl-sn-glycero-3-phosphoglycerol => Phosphatidylglycerol. Acyl-CoA + 1-Acyl-sn-glycero-3-phosphoglycerol <=> CoA + Phosphatidylglycerol (R09036, EC 2.3.1.-). Catalysed by lysocardiolipin and lysophospholipid acyltransferase: LCLAT1; lysophosphatidylglycerol acyltransferase 1: LPGAT1 (308192586).

[Modules complete in this genome]
Phosphatidylethanolamine (PE) biosynthesis, ethanolamine => PE (M00092)
